EMBL GEMs Flavobacterium columnare ATCC 49512: Lysine metabolism
Organism: Flavobacterium columnare ATCC 49512
11 reactions and 4 genes.
The model file names no subsystems; reactions are grouped by the subsystem or pathway that their identifiers have in BiGG, VMH, KEGG or MetaCyc, so a group may be only a fragment of its pathway.

- L-Glutamate + 2 Oxoadipate ⇌ 2-Oxoglutarate + L 2 Aminoadipate in the cytosol. 2 aminoadipate transaminase (EC 2.6.1.39), no gene assigned.
- L-Lysine ⇌ D-Lysine in the cytosol. Lysine racemase (EC 5.1.1.9), no gene assigned.
- Pyruvate + D-Lysine ⇌ D-Alanine + 6-Amino-2-oxohexanoate in the cytosol. D Lysinepyruvate aminotransferase, no gene assigned.
- 6-Amino-2-oxohexanoate ⇌ H2O + Delta1-Piperideine-2-carboxylate in the cytosol. PPD2CSPp spontaneous cyclization reaction, no gene assigned.
- H+ + Nicotinamide adenine dinucleotide phosphate - reduced + Delta1-Piperideine-2-carboxylate → Nicotinamide adenine dinucleotide phosphate + L-Pipecolate in the cytosol. L PipecolateNADP 2 oxidoreductase (EC 1.5.1.21), no gene assigned.
- O2 + L-Pipecolate → H+ + Hydrogen peroxide + 2,3,4,5-Tetrahydropyridine-2-carboxylate in the cytosol. L Pipecolateoxygen 1 6 oxidoreductase (EC 1.5.3.7), no gene assigned.
- H+ + H2O + 2,3,4,5-Tetrahydropyridine-2-carboxylate ⇌ L 2 Aminoadipate 6 semialdehyde in the cytosol. AAPSAS (EC 1.2.1.31, 1.4.1.18), no gene assigned.
- H2O + Nicotinamide adenine dinucleotide + L 2 Aminoadipate 6 semialdehyde → 2 H+ + Nicotinamide adenine dinucleotide - reduced + L 2 Aminoadipate in the cytosol. L-aminoadipate-semialdehyde dehydrogenase (NADH) (EC 1.2.1.31), encoded by amaB.
- H+ + 2 Oxoadipate + Lipoamide → CO2 + S-Glutaryldihydrolipoamide in the cytosol. 2 Oxoadipatelipoamde 2 oxidoreductase decarboxylating and acceptor succinylating (EC 1.2.4.2), encoded by WP_014165999.1.
- Coenzyme A + S-Glutaryldihydrolipoamide → Dihydrolipoamide + Glutaryl-CoA in the cytosol. Glutaryl CoAdihydrolipoamide S succinyltransferase (EC 2.3.1.61), encoded by WP_014166000.1.
- Flavin adenine dinucleotide oxidized + H+ + Glutaryl-CoA → Crotonoyl-CoA + CO2 + Flavin adenine dinucleotide reduced in the cytosol. Glutaryl-CoA dehydrogenase (citosol) (EC 1.3.99.7), encoded by HUE53_RS06060.

Genes: amaB, WP_014166000.1, HUE53_RS06060, WP_014165999.1